Organism: Thermogemmatispora tikiterensis. Proteins placed by automatic annotation (unreviewed entries).

Sub-pathway: menaquinol from 1,4-dihydroxy-2-naphthoate
Step 1 of 2: 1,4-dihydroxy-2-naphthoate polyprenyltransferase (EC 2.5.1.74). Genes: menA (A4R35_17060, A0A328VK16), menA (A4R35_17780, A0A328VMC8)
  an all-trans-polyprenyl diphosphate + 1,4-dihydroxy-2-naphthoate + H(+) = a 2-demethylmenaquinol + CO2 + diphosphate [RHEA:26478]
Step 2 of 2: demethylmenaquinone methyltransferase (EC 2.1.1.163). Genes: menG (A4R35_17065, A0A328VM03)
  a 2-demethylmenaquinol + S-adenosyl-L-methionine = a menaquinol + S-adenosyl-L-homocysteine + H(+) [RHEA:42640]

Not placed at a step:
Member: o-succinylbenzoate synthase (EC 4.2.1.113). Genes: menC (A4R35_04430, A0A328VD81)
  (1R,6R)-6-hydroxy-2-succinyl-cyclohexa-2,4-diene-1-carboxylate = 2-succinylbenzoate + H2O [RHEA:10196]
Member: o-succinylbenzoate--CoA ligase (EC 6.2.1.26). Genes: menE (A4R35_04435, A0A328VFE4)
  2-succinylbenzoate + ATP + CoA = 2-succinylbenzoyl-CoA + AMP + diphosphate [RHEA:17009]
Member: 2-succinyl-5-enolpyruvyl-6-hydroxy-3-cyclohexene-1-carboxylic-acid synthase (EC 2.2.1.9). Genes: menD (A4R35_04415, A0A328VAW6)
  isochorismate + 2-oxoglutarate + H(+) = 5-enolpyruvoyl-6-hydroxy-2-succinyl-cyclohex-3-ene-1-carboxylate + CO2 [RHEA:25593]
Member: 2-succinyl-6-hydroxy-2,4-cyclohexadiene-1-carboxylate synthase (EC 4.2.99.20). Genes: menH (A4R35_04420, A0A328VD36)
  5-enolpyruvoyl-6-hydroxy-2-succinyl-cyclohex-3-ene-1-carboxylate = (1R,6R)-6-hydroxy-2-succinyl-cyclohexa-2,4-diene-1-carboxylate + pyruvate [RHEA:25597]
Member: 1,4-dihydroxy-2-naphthoyl-CoA synthase (EC 4.1.3.36). Genes: menB (A4R35_04425, A0A328VG96)
  2-succinylbenzoyl-CoA + H(+) = 1,4-dihydroxy-2-naphthoyl-CoA + H2O [RHEA:26562]
Other members. Genes: A4R35_04895 (A0A328VGU5)

Pathway: menaquinone biosynthesis (quinol/quinone metabolism) in Thermogemmatispora tikiterensis.
